Organism: Homo sapiens

Predicted complexes listed under this subunit:
IGF2BP3, YBX3, [this subunit] [hu.MAP2]

Subunit: IGF2BP1